# Vitamin B6 metabolism - Maylandia zebra (zebra mbuna)
KEGG pathway mze00750
Organism: Maylandia zebra (zebra mbuna) (Eukaryotes > Animals > Fishes > other Teleostei)
Projected from a reference pathway through KEGG orthologs, so not all of it need apply to this organism.
Class: Metabolism > Metabolism of cofactors and vitamins

[Reactions]
* 2-Oxo-3-hydroxy-4-phosphobutanoate <=> O-Phospho-4-hydroxy-L-threonine. O-Phospho-4-hydroxy-L-threonine + 2-Oxoglutarate <=> 2-Oxo-3-hydroxy-4-phosphobutanoate + L-Glutamate (R05085, EC 2.6.1.52). Catalysed by phosphoserine aminotransferase: psat1 (101477344).
* Pyridoxine phosphate => Pyridoxal phosphate. Pyridoxine phosphate + Oxygen <=> Hydrogen peroxide + Pyridoxal phosphate (R00278, EC 1.4.3.5). Catalysed by pyridoxamine 5'-phosphate oxidase: pnpo (101473878).
* Pyridoxal => Pyridoxal phosphate. ATP + Pyridoxal <=> ADP + Pyridoxal phosphate (R00174, EC 2.7.1.35). Catalysed by pyridoxine kinase: 101468584, 101468798.
* Pyridoxal phosphate => Pyridoxal. Pyridoxal phosphate + H2O <=> Pyridoxal + Orthophosphate (R00173, EC 3.1.3.74). Catalysed by pyridoxal phosphatase: pdxp (101464860); pyridoxal phosphate phosphatase PHOSPHO2: phospho2 (101485115).
* Pyridoxal => 4-Pyridoxate. Pyridoxal + Oxygen + H2O <=> 4-Pyridoxate + Hydrogen peroxide (R01709, EC 1.2.3.1). Catalysed by aldehyde oxidase: aox6 (101479847).
* Pyridoxine <=> Pyridoxal. Pyridoxine + Oxygen <=> Pyridoxal + Hydrogen peroxide (R01711, EC 1.4.3.5). Catalysed by pyridoxamine 5'-phosphate oxidase: pnpo.
* Pyridoxine => Pyridoxine phosphate. ATP + Pyridoxine <=> ADP + Pyridoxine phosphate (R01909, EC 2.7.1.35). Catalysed by pyridoxine kinase: 101468584, 101468798.
* Pyridoxine phosphate => Pyridoxine. Pyridoxine + Orthophosphate <=> Pyridoxine phosphate + H2O (R01911, EC 3.1.3.74). Catalysed by pyridoxal phosphatase: pdxp; pyridoxal phosphate phosphatase PHOSPHO2: phospho2.
* Pyridoxamine phosphate => Pyridoxal phosphate. Pyridoxamine phosphate + H2O + Oxygen <=> Pyridoxal phosphate + Ammonia + Hydrogen peroxide (R00277, EC 1.4.3.5). Catalysed by pyridoxamine 5'-phosphate oxidase: pnpo.
* Pyridoxamine <=> Pyridoxal. Pyridoxamine + H2O + Oxygen <=> Pyridoxal + Ammonia + Hydrogen peroxide (R01710, EC 1.4.3.5). Catalysed by pyridoxamine 5'-phosphate oxidase: pnpo.
* Pyridoxamine => Pyridoxamine phosphate. ATP + Pyridoxamine <=> ADP + Pyridoxamine phosphate (R02493, EC 2.7.1.35). Catalysed by pyridoxine kinase: 101468584, 101468798.
* Pyridoxamine phosphate => Pyridoxamine. Pyridoxamine + Orthophosphate <=> Pyridoxamine phosphate + H2O (R02494, EC 3.1.3.74). Catalysed by pyridoxal phosphatase: pdxp; pyridoxal phosphate phosphatase PHOSPHO2: phospho2.

[Compounds on the reference map, across all species]
Pyridoxal phosphate; L-Glutamine; D-Ribose 5-phosphate; D-Glyceraldehyde 3-phosphate; Succinate semialdehyde; Pyridoxal; Glycolaldehyde; D-Erythrose 4-phosphate; Pyridoxine; Pyridoxamine; Pyridoxine phosphate; Pyridoxamine phosphate; 4-Pyridoxate; 4-Pyridoxolactone; 2-(Acetamidomethylene)succinate; 3-Hydroxy-2-methylpyridine-5-carboxylate; 4-Phospho-D-erythronate; 2-(Hydroxymethyl)-4-oxobutanoate; 3-Hydroxy-2-methylpyridine-4,5-dicarboxylate; 2-(Hydroxymethyl)-3-(acetamidomethylene)succinate; 3-Hydroxy-4-hydroxymethyl-2-methylpyridine-5-carboxylate; 2-Methyl-3-hydroxy-5-formylpyridine-4-carboxylate; Isopyridoxal; 5-Pyridoxolactone; 2-Oxo-3-hydroxy-4-phosphobutanoate; O-Phospho-4-hydroxy-L-threonine; 4-Hydroxy-L-threonine; 2-Amino-3-oxo-4-phosphonooxybutyrate; 3-Amino-2-oxopropyl phosphate

[Related pathways]
* Glycolysis / Gluconeogenesis; Pentose phosphate pathway; Glyoxylate and dicarboxylate metabolism; Butanoate metabolism; Thiamine metabolism
